Fatty acid synthesis in Mycobacterium avium 104 (part 1 of 3)
Subsystem of AGORA2 Mycobacterium avium 104, a genome-scale metabolic model of Mycobacterium avium 104, version 2.01. It holds 164 reactions and 222 genes.
Reactions are grouped by the subsystem they have in other AGORA2 strains.

- 2-methylpropionyl-ACP,isobutyryl-ACP + proton + Malonyl-[acyl-carrier protein] -> 4-methyl-3-oxo-pentanoyl-ACP + acyl carrier protein + Carbon dioxide in the cytoplasm. 2-methylpropionyl-ACPmalonyl-[acyl-carrier-protein] C-acyltransferase (decarboxylating) (EC 2.3.1.41), encoded by (MAV_RS22155 or MAV_RS21210) and (MAV_RS10460 or MAV_RS10455 or MAV_RS20835).
- 4-methyl-3-oxo-pentanoyl-ACP + proton + Nicotinamide adenine dinucleotide phosphate - reduced <-> 4-methyl-3-hydroxy-pentanoyl-ACP + Nicotinamide adenine dinucleotide phosphate in the cytoplasm. 4-methyl-3-oxo-pentanoyl-ACPNADP+ oxidoreductase (EC 1.1.1.100), encoded by MAV_RS15735 or MAV_RS24985 or MAV_RS07595 or MAV_RS12245 or MAV_RS24415 or MAV_RS08775 or MAV_RS14795 or MAV_RS14470 or MAV_RS23625 or MAV_RS20035 or MAV_RS16995 or MAV_RS06685 or MAV_RS04515 or MAV_RS16990 or MAV_RS14765 or MAV_RS04280 or MAV_RS24410 or MAV_RS03435 or MAV_RS09055 or MAV_RS24560 or MAV_RS10025 or MAV_RS21535 or MAV_RS13005 or MAV_RS20045 or MAV_RS18980 or MAV_RS07520 or MAV_RS06695 or MAV_RS09210 or MAV_RS17505 or MAV_RS05960.
- 3-methylbutanoyl-ACP,isovaleryl-ACP + proton + Malonyl-[acyl-carrier protein] -> 5-methyl-3-oxo-hexanoyl-ACP + acyl carrier protein + Carbon dioxide in the cytoplasm. 3-methylbutanoyl-ACPmalonyl-[acyl-carrier-protein] C-acyltransferase (decarboxylating) (EC 2.3.1.41), encoded by (MAV_RS10460 or MAV_RS10455 or MAV_RS20835) and (MAV_RS21210 or MAV_RS22155).
- 5-methyl-3-oxo-hexanoyl-ACP + proton + Nicotinamide adenine dinucleotide phosphate - reduced <-> 5-methyl-3-hydroxy-hexanoyl-ACP + Nicotinamide adenine dinucleotide phosphate in the cytoplasm. 5-methyl-3-oxo-hexanoyl-ACPNADP+ oxidoreductase (EC 1.1.1.100), encoded by MAV_RS20035 or MAV_RS23625 or MAV_RS24415 or MAV_RS14470 or MAV_RS14795 or MAV_RS08775 or MAV_RS12245 or MAV_RS07595 or MAV_RS24985 or MAV_RS15735 or MAV_RS09055 or MAV_RS24410 or MAV_RS04280 or MAV_RS03435 or MAV_RS14765 or MAV_RS16990 or MAV_RS04515 or MAV_RS06685 or MAV_RS16995 or MAV_RS21535 or MAV_RS10025 or MAV_RS24560 or MAV_RS05960 or MAV_RS17505 or MAV_RS09210 or MAV_RS06695 or MAV_RS18980 or MAV_RS07520 or MAV_RS13005 or MAV_RS20045.
- 5-methyl-3-hydroxy-hexanoyl-ACP -> 5-methyl-trans-hex-2-enoyl-ACP + Water in the cytoplasm. 5-methyl-3-hydroxy-hexanoyl-ACP hydro-lyase (EC 4.2.1.59), no gene assigned.
- 5-methyl-trans-hex-2-enoyl-ACP + proton + Nicotinamide adenine dinucleotide phosphate - reduced -> 5-methyl-hexanoyl-ACP + Nicotinamide adenine dinucleotide phosphate in the cytoplasm. 5mthex2eACP[c][e]:nad[c]P+ oxidoreductase (A-specific) (EC 1.3.1.10), encoded by MAV_RS14435 or MAV_RS25040.
- 5-methyl-hexanoyl-ACP + proton + Malonyl-[acyl-carrier protein] -> 7-methyl-3-oxo-octanoyl-ACP + acyl carrier protein + Carbon dioxide in the cytoplasm. 5-methyl-hexanoyl-ACPmalonyl-[acyl-carrier-protein] C-acyltransferase (decarboxylating) (EC 2.3.1.41), encoded by (MAV_RS10455 or MAV_RS20835 or MAV_RS10460) and (MAV_RS22155 or MAV_RS21210).
- 7-methyl-3-oxo-octanoyl-ACP + proton + Nicotinamide adenine dinucleotide phosphate - reduced <-> 7-methyl-3-hydroxy-octanoyl-ACP + Nicotinamide adenine dinucleotide phosphate in the cytoplasm. 7-methyl-3-oxo-octanoyl-ACPNADP+ oxidoreductase (EC 1.1.1.100), encoded by MAV_RS07520 or MAV_RS18980 or MAV_RS13005 or MAV_RS20045 or MAV_RS17505 or MAV_RS05960 or MAV_RS06695 or MAV_RS09210 or MAV_RS10025 or MAV_RS24560 or MAV_RS21535 or MAV_RS06685 or MAV_RS04515 or MAV_RS16995 or MAV_RS04280 or MAV_RS24410 or MAV_RS03435 or MAV_RS09055 or MAV_RS14765 or MAV_RS16990 or MAV_RS07595 or MAV_RS24985 or MAV_RS15735 or MAV_RS20035 or MAV_RS23625 or MAV_RS12245 or MAV_RS14795 or MAV_RS24415 or MAV_RS14470 or MAV_RS08775.
- 7-methyl-3-hydroxy-octanoyl-ACP -> 7-methyl-trans-oct-2-enoyl-ACP + Water in the cytoplasm. 7-methyl-3-hydroxy-octanoyl-ACP hydro-lyase (EC 4.2.1.59), no gene assigned.
- 7-methyl-trans-oct-2-enoyl-ACP + proton + Nicotinamide adenine dinucleotide phosphate - reduced -> 7-methyl-octanoyl-ACP + Nicotinamide adenine dinucleotide phosphate in the cytoplasm. 7mtoct2eACP[c][e]:nad[c]P+ oxidoreductase (A-specific) (EC 1.3.1.10), encoded by MAV_RS14435 or MAV_RS25040.
- 7-methyl-octanoyl-ACP + proton + Malonyl-[acyl-carrier protein] -> 9-methyl-3-oxo-decanoyl-ACP + acyl carrier protein + Carbon dioxide in the cytoplasm. 7-methyl-octanoyl-ACPmalonyl-[acyl-carrier-protein] C-acyltransferase (decarboxylating) (EC 2.3.1.41), encoded by (MAV_RS10455 or MAV_RS20835 or MAV_RS10460) and (MAV_RS21210 or MAV_RS22155).
- 9-methyl-3-oxo-decanoyl-ACP + proton + Nicotinamide adenine dinucleotide phosphate - reduced <-> 9-methyl-3-hydroxy-decanoyl-ACP + Nicotinamide adenine dinucleotide phosphate in the cytoplasm. 9-methyl-3-oxo-decanoyl-ACPNADP+ oxidoreductase (EC 1.1.1.100), encoded by MAV_RS14765 or MAV_RS16990 or MAV_RS09055 or MAV_RS24410 or MAV_RS04280 or MAV_RS03435 or MAV_RS16995 or MAV_RS04515 or MAV_RS06685 or MAV_RS14795 or MAV_RS24415 or MAV_RS14470 or MAV_RS08775 or MAV_RS12245 or MAV_RS20035 or MAV_RS23625 or MAV_RS15735 or MAV_RS07595 or MAV_RS24985 or MAV_RS09210 or MAV_RS06695 or MAV_RS05960 or MAV_RS17505 or MAV_RS13005 or MAV_RS20045 or MAV_RS07520 or MAV_RS18980 or MAV_RS21535 or MAV_RS24560 or MAV_RS10025.
- 9-methyl-3-hydroxy-decanoyl-ACP -> 9-methyl-trans-dec-2-enoyl-ACP + Water in the cytoplasm. 9-methyl-3-hydroxy-decanoyl-ACP hydro-lyase (EC 4.2.1.59), no gene assigned.
- 9-methyl-trans-dec-2-enoyl-ACP + proton + Nicotinamide adenine dinucleotide phosphate - reduced -> 9-methyl-decanoyl-ACP + Nicotinamide adenine dinucleotide phosphate in the cytoplasm. 9mtdec2eACP[c][e]:nad[c]P+ oxidoreductase (A-specific (EC 1.3.1.10), encoded by MAV_RS14435 or MAV_RS25040.
- 9-methyl-decanoyl-ACP + proton + Malonyl-[acyl-carrier protein] -> 11-methyl-3-oxo-dodecanoyl-ACP + acyl carrier protein + Carbon dioxide in the cytoplasm. 9-methyl-decanoyl-ACPmalonyl-[acyl-carrier-protein] C-acyltransferase (decarboxylating) (EC 2.3.1.41), encoded by (MAV_RS20835 or MAV_RS10455 or MAV_RS10460) and (MAV_RS22155 or MAV_RS21210).
- 11-methyl-3-oxo-dodecanoyl-ACP + proton + Nicotinamide adenine dinucleotide phosphate - reduced <-> 11-methyl-3-hydroxy-dodecanoyl-ACP + Nicotinamide adenine dinucleotide phosphate in the cytoplasm. 11-methyl-3-oxo-dodecanoyl-ACPNADP+ oxidoreductase (EC 1.1.1.100), encoded by MAV_RS20045 or MAV_RS13005 or MAV_RS07520 or MAV_RS18980 or MAV_RS09210 or MAV_RS06695 or MAV_RS05960 or MAV_RS17505 or MAV_RS24560 or MAV_RS10025 or MAV_RS21535 or MAV_RS16995 or MAV_RS04515 or MAV_RS06685 or MAV_RS14765 or MAV_RS16990 or MAV_RS09055 or MAV_RS04280 or MAV_RS24410 or MAV_RS03435 or MAV_RS15735 or MAV_RS07595 or MAV_RS24985 or MAV_RS14795 or MAV_RS24415 or MAV_RS08775 or MAV_RS14470 or MAV_RS12245 or MAV_RS23625 or MAV_RS20035.
- 11-methyl-3-hydroxy-dodecanoyl-ACP -> 11-methyl-trans-dodec-2-enoyl-ACP + Water in the cytoplasm. 11-methyl-3-hydroxy-dodecanoyl-ACP hydro-lyase (EC 4.2.1.59), no gene assigned.
- 11-methyl-trans-dodec-2-enoyl-ACP + proton + Nicotinamide adenine dinucleotide phosphate - reduced -> 11-methyl-dodecanoyl-ACP + Nicotinamide adenine dinucleotide phosphate in the cytoplasm. 11mtddec2eACP[c][e]:nad[c]P+ oxidoreductase (A-specific) (EC 1.3.1.10), encoded by MAV_RS14435 or MAV_RS25040.
- 11-methyl-dodecanoyl-ACP + proton + Malonyl-[acyl-carrier protein] -> 13-methyl-3-oxo-tetra-decanoyl-ACP + acyl carrier protein + Carbon dioxide in the cytoplasm. 11-methyl-dodecanoyl-ACPmalonyl-[acyl-carrier-protein] C-acyltransferase (decarboxylating) (EC 2.3.1.41), encoded by (MAV_RS21210 or MAV_RS22155) and (MAV_RS20835 or MAV_RS10455 or MAV_RS10460).
- 13-methyl-3-oxo-tetra-decanoyl-ACP + proton + Nicotinamide adenine dinucleotide phosphate - reduced <-> 13-methyl-3-hydroxy-tetra-decanoyl-ACP + Nicotinamide adenine dinucleotide phosphate in the cytoplasm. 13-methyl-3-oxo-tetra-decanoyl-ACPNADP+ oxidoreductase (EC 1.1.1.100), encoded by MAV_RS24560 or MAV_RS10025 or MAV_RS21535 or MAV_RS07520 or MAV_RS18980 or MAV_RS13005 or MAV_RS20045 or MAV_RS17505 or MAV_RS05960 or MAV_RS06695 or MAV_RS09210 or MAV_RS24985 or MAV_RS07595 or MAV_RS15735 or MAV_RS20035 or MAV_RS23625 or MAV_RS12245 or MAV_RS24415 or MAV_RS08775 or MAV_RS14795 or MAV_RS14470 or MAV_RS06685 or MAV_RS04515 or MAV_RS16995 or MAV_RS03435 or MAV_RS24410 or MAV_RS04280 or MAV_RS09055 or MAV_RS14765 or MAV_RS16990.
- 13-methyl-3-hydroxy-tetra-decanoyl-ACP -> 13-methyl-trans-tetra-dec-2-enoyl-ACP + Water in the cytoplasm. 13-methyl-3-hydroxy-tetra-decanoyl-ACP hydro-lyase (EC 4.2.1.59), no gene assigned.
- 13-methyl-trans-tetra-dec-2-enoyl-ACP + proton + Nicotinamide adenine dinucleotide phosphate - reduced -> 13-methyl-tetra-decanoyl-ACP + Nicotinamide adenine dinucleotide phosphate in the cytoplasm. 13mtmrs2eACP[c][e]:nad[c]P+ oxidoreductase (A-specific) (EC 1.3.1.10), encoded by MAV_RS14435 or MAV_RS25040.
- 13-methyl-tetra-decanoyl-ACP + proton + Malonyl-[acyl-carrier protein] -> 15-methyl-3-oxo-hexa-decanoyl-ACP + acyl carrier protein + Carbon dioxide in the cytoplasm. 13-methyl-tetra-decanoyl-ACPmalonyl-[acyl-carrier-protein] C-acyltransferase (decarboxylating) (EC 2.3.1.41), encoded by (MAV_RS21210 or MAV_RS22155) and (MAV_RS10460 or MAV_RS10455 or MAV_RS20835).
- 15-methyl-3-oxo-hexa-decanoyl-ACP + proton + Nicotinamide adenine dinucleotide phosphate - reduced <-> 15-methyl-3-hydroxy-hexa-decanoyl-ACP + Nicotinamide adenine dinucleotide phosphate in the cytoplasm. 15-methyl-3-oxo-hexa-decanoyl-ACPNADP+ oxidoreductase (EC 1.1.1.100), encoded by MAV_RS21535 or MAV_RS24560 or MAV_RS10025 or MAV_RS05960 or MAV_RS17505 or MAV_RS09210 or MAV_RS06695 or MAV_RS18980 or MAV_RS07520 or MAV_RS13005 or MAV_RS20045 or MAV_RS23625 or MAV_RS20035 or MAV_RS24415 or MAV_RS14470 or MAV_RS14795 or MAV_RS08775 or MAV_RS12245 or MAV_RS07595 or MAV_RS24985 or MAV_RS15735 or MAV_RS09055 or MAV_RS04280 or MAV_RS24410 or MAV_RS03435 or MAV_RS14765 or MAV_RS16990 or MAV_RS04515 or MAV_RS06685 or MAV_RS16995.
- 15-methyl-3-hydroxy-hexa-decanoyl-ACP -> 15-methyl-trans-hexa-dec-2-enoyl-ACP + Water in the cytoplasm. 15-methyl-3-hydroxy-hexa-decanoyl-ACP hydro-lyase (EC 4.2.1.59), no gene assigned.
- 15-methyl-trans-hexa-dec-2-enoyl-ACP + proton + Nicotinamide adenine dinucleotide phosphate - reduced -> 15-methyl-hexa-decanoyl-ACP + Nicotinamide adenine dinucleotide phosphate in the cytoplasm. 15mtpalm2eACP[c][e]:nad[c]P+ oxidoreductase (A-specific) (EC 1.3.1.10), encoded by MAV_RS25040 or MAV_RS14435.
- 15-methyl-trans-hexa-dec-2-enoyl-ACP + proton + Nicotinamide adenine dinucleotide - reduced -> 15-methyl-hexa-decanoyl-ACP + Nicotinamide adenine dinucleotide in the cytoplasm. 15-methyl-trans-hexa-dec-2-enoyl-ACPNAD+ oxidoreductase (A-specific) (EC 1.3.1.9), encoded by MAV_RS15730.
- 13-methyl-trans-tetra-dec-2-enoyl-ACP + proton + Nicotinamide adenine dinucleotide - reduced -> 13-methyl-tetra-decanoyl-ACP + Nicotinamide adenine dinucleotide in the cytoplasm. 13-methyl-trans-tetra-dec-2-enoyl-ACPNAD+ oxidoreductase (A-specific) (EC 1.3.1.9), encoded by MAV_RS15730.
- 11-methyl-trans-dodec-2-enoyl-ACP + proton + Nicotinamide adenine dinucleotide - reduced -> 11-methyl-dodecanoyl-ACP + Nicotinamide adenine dinucleotide in the cytoplasm. 11-methyl-trans-dodec-2-enoyl-ACPNAD+ oxidoreductase (A-specific) (EC 1.3.1.9), encoded by MAV_RS15730.
- 9-methyl-trans-dec-2-enoyl-ACP + proton + Nicotinamide adenine dinucleotide - reduced -> 9-methyl-decanoyl-ACP + Nicotinamide adenine dinucleotide in the cytoplasm. 9-methyl-trans-dec-2-enoyl-ACPNAD+ oxidoreductase (A-specific) (EC 1.3.1.9), encoded by MAV_RS15730.
- 7-methyl-trans-oct-2-enoyl-ACP + proton + Nicotinamide adenine dinucleotide - reduced -> 7-methyl-octanoyl-ACP + Nicotinamide adenine dinucleotide in the cytoplasm. 7-methyl-trans-oct-2-enoyl-ACPNAD+ oxidoreductase (A-specific) (EC 1.3.1.9), encoded by MAV_RS15730.
- 5-methyl-trans-hex-2-enoyl-ACP + proton + Nicotinamide adenine dinucleotide - reduced -> 5-methyl-hexanoyl-ACP + Nicotinamide adenine dinucleotide in the cytoplasm. 5-methyl-trans-hex-2-enoyl-ACPNAD+ oxidoreductase (A-specific) (EC 1.3.1.9), encoded by MAV_RS15730.
- 2-methylbutanoyl-ACP,2-methylbutyryl-ACP + proton + Malonyl-[acyl-carrier protein] -> 4-methyl-3-oxo-hexanoyl-ACP + acyl carrier protein + Carbon dioxide in the cytoplasm. 4-methyl-3-oxo-hexanoyl-ACPmalonyl-[acyl-carrier-protein] C-acyltransferase (decarboxylating) (EC 2.3.1.41), encoded by (MAV_RS20835 or MAV_RS10455 or MAV_RS10460) and (MAV_RS21210 or MAV_RS22155).
- 4-methyl-3-oxo-hexanoyl-ACP + proton + Nicotinamide adenine dinucleotide phosphate - reduced <-> 4-methyl-3-hydroxy-hexanoyl-ACP + Nicotinamide adenine dinucleotide phosphate in the cytoplasm. 4-methyl-3-oxo-hexanoyl-ACPNADP+ oxidoreductase (EC 1.1.1.100), encoded by MAV_RS04280 or MAV_RS24410 or MAV_RS03435 or MAV_RS09055 or MAV_RS14765 or MAV_RS16990 or MAV_RS06685 or MAV_RS04515 or MAV_RS16995 or MAV_RS23625 or MAV_RS20035 or MAV_RS12245 or MAV_RS08775 or MAV_RS24415 or MAV_RS14795 or MAV_RS14470 or MAV_RS07595 or MAV_RS24985 or MAV_RS15735 or MAV_RS17505 or MAV_RS05960 or MAV_RS06695 or MAV_RS09210 or MAV_RS18980 or MAV_RS07520 or MAV_RS13005 or MAV_RS20045 or MAV_RS21535 or MAV_RS10025 or MAV_RS24560.
- 4-methyl-3-hydroxy-hexanoyl-ACP -> 4-methyl-trans-hex-2-enoyl-ACP + Water in the cytoplasm. 4-methyl-3-hydroxy-hexanoyl-ACP hydro-lyase (EC 4.2.1.59), no gene assigned.
- 4-methyl-trans-hex-2-enoyl-ACP + proton + Nicotinamide adenine dinucleotide phosphate - reduced -> 4-methyl-hexanoyl-ACP + Nicotinamide adenine dinucleotide phosphate in the cytoplasm. 4mthex2eACP[c][e]:nad[c]P+ oxidoreductase (A-specific) (EC 1.3.1.10), encoded by MAV_RS14435 or MAV_RS25040.
- 4-methyl-hexanoyl-ACP + proton + Malonyl-[acyl-carrier protein] -> 6-methyl-3-oxo-octanoyl-ACP + acyl carrier protein + Carbon dioxide in the cytoplasm. 4-methyl-hexanoyl-ACPmalonyl-[acyl-carrier-protein] C-acyltransferase (decarboxylating) (EC 2.3.1.41), encoded by (MAV_RS20835 or MAV_RS10455 or MAV_RS10460) and (MAV_RS22155 or MAV_RS21210).
- 6-methyl-3-oxo-octanoyl-ACP + proton + Nicotinamide adenine dinucleotide phosphate - reduced <-> 6-methyl-3-hydroxy-octanoyl-ACP + Nicotinamide adenine dinucleotide phosphate in the cytoplasm. 6-methyl-3-oxo-octanoyl-ACPNADP+ oxidoreductase (EC 1.1.1.100), encoded by MAV_RS07520 or MAV_RS18980 or MAV_RS20045 or MAV_RS13005 or MAV_RS17505 or MAV_RS05960 or MAV_RS06695 or MAV_RS09210 or MAV_RS10025 or MAV_RS24560 or MAV_RS21535 or MAV_RS06685 or MAV_RS04515 or MAV_RS16995 or MAV_RS24410 or MAV_RS03435 or MAV_RS04280 or MAV_RS09055 or MAV_RS16990 or MAV_RS14765 or MAV_RS24985 or MAV_RS07595 or MAV_RS15735 or MAV_RS23625 or MAV_RS20035 or MAV_RS12245 or MAV_RS24415 or MAV_RS14795 or MAV_RS14470 or MAV_RS08775.
- 6-methyl-3-hydroxy-octanoyl-ACP -> 6-methyl-trans-oct-2-enoyl-ACP + Water in the cytoplasm. 6-methyl-3-hydroxy-octanoyl-ACP hydro-lyase (EC 4.2.1.59), no gene assigned.
- 6-methyl-trans-oct-2-enoyl-ACP + proton + Nicotinamide adenine dinucleotide phosphate - reduced -> 6-methyl-octanoyl-ACP + Nicotinamide adenine dinucleotide phosphate in the cytoplasm. 6mtoct2eACP[c][e]:nad[c]P+ oxidoreductase (A-specific) (EC 1.3.1.10), encoded by MAV_RS14435 or MAV_RS25040.
- 6-methyl-octanoyl-ACP + proton + Malonyl-[acyl-carrier protein] -> 8-methyl-3-oxo-decanoyl-ACP + acyl carrier protein + Carbon dioxide in the cytoplasm. 6-methyl-octanoyl-ACPmalonyl-[acyl-carrier-protein] C-acyltransferase (decarboxylating) (EC 2.3.1.41), encoded by (MAV_RS21210 or MAV_RS22155) and (MAV_RS10455 or MAV_RS20835 or MAV_RS10460).
- 8-methyl-3-oxo-decanoyl-ACP + proton + Nicotinamide adenine dinucleotide phosphate - reduced <-> 8-methyl-3-hydroxy-decanoyl-ACP + Nicotinamide adenine dinucleotide phosphate in the cytoplasm. 8-methyl-3-oxo-decanoyl-ACPNADP+ oxidoreductase (EC 1.1.1.100), encoded by MAV_RS04280 or MAV_RS24410 or MAV_RS03435 or MAV_RS09055 or MAV_RS14765 or MAV_RS16990 or MAV_RS06685 or MAV_RS04515 or MAV_RS16995 or MAV_RS20035 or MAV_RS23625 or MAV_RS12245 or MAV_RS24415 or MAV_RS08775 or MAV_RS14795 or MAV_RS14470 or MAV_RS24985 or MAV_RS07595 or MAV_RS15735 or MAV_RS17505 or MAV_RS05960 or MAV_RS06695 or MAV_RS09210 or MAV_RS18980 or MAV_RS07520 or MAV_RS20045 or MAV_RS13005 or MAV_RS21535 or MAV_RS10025 or MAV_RS24560.
- 8-methyl-3-hydroxy-decanoyl-ACP -> 8-methyl-trans-dec-2-enoyl-ACP + Water in the cytoplasm. 8-methyl-3-hydroxy-decanoyl-ACP hydro-lyase (EC 4.2.1.59), no gene assigned.
- 8-methyl-trans-dec-2-enoyl-ACP + proton + Nicotinamide adenine dinucleotide phosphate - reduced -> 8-methyl-decanoyl-ACP + Nicotinamide adenine dinucleotide phosphate in the cytoplasm. 8mtdec2eACP[c][e]:nad[c]P+ oxidoreductase (A-specific) (EC 1.3.1.10), encoded by MAV_RS25040 or MAV_RS14435.
- 8-methyl-decanoyl-ACP + proton + Malonyl-[acyl-carrier protein] -> 10-methyl-3-oxo-dodecanoyl-ACP + acyl carrier protein + Carbon dioxide in the cytoplasm. 8-methyl-decanoyl-ACPmalonyl-[acyl-carrier-protein] C-acyltransferase (decarboxylating) (EC 2.3.1.41), encoded by (MAV_RS21210 or MAV_RS22155) and (MAV_RS10455 or MAV_RS20835 or MAV_RS10460).
- 10-methyl-3-oxo-dodecanoyl-ACP + proton + Nicotinamide adenine dinucleotide phosphate - reduced <-> 10-methyl-3-hydroxy-dodecanoyl-ACP + Nicotinamide adenine dinucleotide phosphate in the cytoplasm. 10-methyl-3-oxo-dodecanoyl-ACPNADP+ oxidoreductase (EC 1.1.1.100), encoded by MAV_RS21535 or MAV_RS10025 or MAV_RS24560 or MAV_RS09210 or MAV_RS06695 or MAV_RS05960 or MAV_RS17505 or MAV_RS20045 or MAV_RS13005 or MAV_RS18980 or MAV_RS07520 or MAV_RS14795 or MAV_RS24415 or MAV_RS14470 or MAV_RS08775 or MAV_RS12245 or MAV_RS23625 or MAV_RS20035 or MAV_RS15735 or MAV_RS24985 or MAV_RS07595 or MAV_RS14765 or MAV_RS16990 or MAV_RS09055 or MAV_RS03435 or MAV_RS24410 or MAV_RS04280 or MAV_RS16995 or MAV_RS04515 or MAV_RS06685.
- 10-methyl-3-hydroxy-dodecanoyl-ACP -> 10-methyl-trans-dodec-2-enoyl-ACP + Water in the cytoplasm. 10-methyl-3-hydroxy-dodecanoyl-ACP hydro-lyase (EC 4.2.1.59), no gene assigned.
- 10-methyl-trans-dodec-2-enoyl-ACP + proton + Nicotinamide adenine dinucleotide phosphate - reduced -> 10-methyl-dodecanoyl-ACP + Nicotinamide adenine dinucleotide phosphate in the cytoplasm. 10mtddec2eACP[c][e]:nad[c]P+ oxidoreductase (A-specific) (EC 1.3.1.10), encoded by MAV_RS25040 or MAV_RS14435.
- 10-methyl-dodecanoyl-ACP + proton + Malonyl-[acyl-carrier protein] -> 12-methyl-3-oxo-tetra-decanoyl-ACP + acyl carrier protein + Carbon dioxide in the cytoplasm. 10-methyl-dodecanoyl-ACPmalonyl-[acyl-carrier-protein] C-acyltransferase (decarboxylating) (EC 2.3.1.41), encoded by (MAV_RS22155 or MAV_RS21210) and (MAV_RS10460 or MAV_RS20835 or MAV_RS10455).
- 12-methyl-3-oxo-tetra-decanoyl-ACP + proton + Nicotinamide adenine dinucleotide phosphate - reduced <-> 12-methyl-3-hydroxy-tetra-decanoyl-ACP + Nicotinamide adenine dinucleotide phosphate in the cytoplasm. 12-methyl-3-oxo-tetra-decanoyl-ACPNADP+ oxidoreductase (EC 1.1.1.100), encoded by MAV_RS05960 or MAV_RS17505 or MAV_RS09210 or MAV_RS06695 or MAV_RS07520 or MAV_RS18980 or MAV_RS20045 or MAV_RS13005 or MAV_RS21535 or MAV_RS10025 or MAV_RS24560 or MAV_RS09055 or MAV_RS04280 or MAV_RS24410 or MAV_RS03435 or MAV_RS16990 or MAV_RS14765 or MAV_RS04515 or MAV_RS06685 or MAV_RS16995 or MAV_RS23625 or MAV_RS20035 or MAV_RS24415 or MAV_RS14795 or MAV_RS14470 or MAV_RS08775 or MAV_RS12245 or MAV_RS24985 or MAV_RS07595 or MAV_RS15735.
- 12-methyl-3-hydroxy-tetra-decanoyl-ACP -> 12-methyl-trans-tetra-dec-2-enoyl-ACP + Water in the cytoplasm. 12-methyl-3-hydroxy-tetra-decanoyl-ACP hydro-lyase (EC 4.2.1.59), no gene assigned.
- 12-methyl-trans-tetra-dec-2-enoyl-ACP + proton + Nicotinamide adenine dinucleotide phosphate - reduced -> 12-methyl-tetra-decanoyl-ACP + Nicotinamide adenine dinucleotide phosphate in the cytoplasm. 12mtmrs2eACP[c][e]:nad[c]P+ oxidoreductase (A-specific) (EC 1.3.1.10), encoded by MAV_RS14435 or MAV_RS25040.
- 12-methyl-tetra-decanoyl-ACP + proton + Malonyl-[acyl-carrier protein] -> 14-methyl-3-oxo-hexa-decanoyl-ACP + acyl carrier protein + Carbon dioxide in the cytoplasm. 12-methyl-tetra-decanoyl-ACPmalonyl-[acyl-carrier-protein] C-acyltransferase (decarboxylating) (EC 2.3.1.41), encoded by (MAV_RS10460 or MAV_RS20835 or MAV_RS10455) and (MAV_RS21210 or MAV_RS22155).
- 14-methyl-3-oxo-hexa-decanoyl-ACP + proton + Nicotinamide adenine dinucleotide phosphate - reduced <-> 14-methyl-3-hydroxy-hexa-decanoyl-ACP + Nicotinamide adenine dinucleotide phosphate in the cytoplasm. 14-methyl-3-oxo-hexa-decanoyl-ACPNADP+ oxidoreductase (EC 1.1.1.100), encoded by MAV_RS20045 or MAV_RS13005 or MAV_RS07520 or MAV_RS18980 or MAV_RS06695 or MAV_RS09210 or MAV_RS17505 or MAV_RS05960 or MAV_RS24560 or MAV_RS10025 or MAV_RS21535 or MAV_RS16995 or MAV_RS06685 or MAV_RS04515 or MAV_RS14765 or MAV_RS16990 or MAV_RS24410 or MAV_RS04280 or MAV_RS03435 or MAV_RS09055 or MAV_RS15735 or MAV_RS07595 or MAV_RS24985 or MAV_RS12245 or MAV_RS24415 or MAV_RS08775 or MAV_RS14795 or MAV_RS14470 or MAV_RS23625 or MAV_RS20035.
- 14-methyl-3-hydroxy-hexa-decanoyl-ACP -> 14-methyl-trans-hexa-dec-2-enoyl-ACP + Water in the cytoplasm. 14-methyl-3-hydroxy-hexa-decanoyl-ACP hydro-lyase (EC 4.2.1.59), no gene assigned.
- 14-methyl-trans-hexa-dec-2-enoyl-ACP + proton + Nicotinamide adenine dinucleotide phosphate - reduced -> 14-methyl-hexa-decanoyl-ACP + Nicotinamide adenine dinucleotide phosphate in the cytoplasm. 14mtpalm2eACP[c][e]:nad[c]P+ oxidoreductase (A-specific) (EC 1.3.1.10), encoded by MAV_RS14435 or MAV_RS25040.
- 14-methyl-trans-hexa-dec-2-enoyl-ACP + proton + Nicotinamide adenine dinucleotide - reduced -> 14-methyl-hexa-decanoyl-ACP + Nicotinamide adenine dinucleotide in the cytoplasm. 14-methyl-trans-hexa-dec-2-enoyl-ACPNAD+ oxidoreductase (A-specific) (EC 1.3.1.9), encoded by MAV_RS15730.
- 12-methyl-trans-tetra-dec-2-enoyl-ACP + proton + Nicotinamide adenine dinucleotide - reduced -> 12-methyl-tetra-decanoyl-ACP + Nicotinamide adenine dinucleotide in the cytoplasm. 12-methyl-trans-tetra-dec-2-enoyl-ACPNAD+ oxidoreductase (A-specific) (EC 1.3.1.9), encoded by MAV_RS15730.
- 10-methyl-trans-dodec-2-enoyl-ACP + proton + Nicotinamide adenine dinucleotide - reduced -> 10-methyl-dodecanoyl-ACP + Nicotinamide adenine dinucleotide in the cytoplasm. 10-methyl-trans-dodec-2-enoyl-ACPNAD+ oxidoreductase (A-specific) (EC 1.3.1.9), encoded by MAV_RS15730.
- 8-methyl-trans-dec-2-enoyl-ACP + proton + Nicotinamide adenine dinucleotide - reduced -> 8-methyl-decanoyl-ACP + Nicotinamide adenine dinucleotide in the cytoplasm. 8-methyl-trans-dec-2-enoyl-ACPNAD+ oxidoreductase (A-specific) (EC 1.3.1.9), encoded by MAV_RS15730.
- 6-methyl-trans-oct-2-enoyl-ACP + proton + Nicotinamide adenine dinucleotide - reduced -> 6-methyl-octanoyl-ACP + Nicotinamide adenine dinucleotide in the cytoplasm. 6-methyl-trans-oct-2-enoyl-ACPNAD+ oxidoreductase (A-specific) (EC 1.3.1.9), encoded by MAV_RS15730.
- 4-methyl-trans-hex-2-enoyl-ACP + proton + Nicotinamide adenine dinucleotide - reduced -> 4-methyl-hexanoyl-ACP + Nicotinamide adenine dinucleotide in the cytoplasm. 4-methyl-trans-hex-2-enoyl-ACPNAD+ oxidoreductase (A-specific) (EC 1.3.1.9), encoded by MAV_RS15730.
- Flavin adenine dinucleotide oxidized + Hexanoyl-CoA (n-C6:0CoA) -> Flavin adenine dinucleotide reduced + trans-Hex-2-enoyl-CoA in the cytoplasm. acyl-CoA dehydrogeanse (hexanoyl-CoA), irreversible, encoded by MAV_RS20390 or MAV_RS04185 or MAV_RS04210 or MAV_RS03010 or MAV_RS14490.
- 10-methyl-trans-undec-2-enoyl-ACP + proton + Nicotinamide adenine dinucleotide phosphate - reduced -> 10-methyl-undecanoyl-ACP + Nicotinamide adenine dinucleotide phosphate in the cytoplasm. 10mtundec2eACP[c][e]:nad[c]P+ oxidoreductase (A-specific) (EC 1.3.1.10), encoded by MAV_RS25040 or MAV_RS14435.
- 10-methyl-undecanoyl-ACP + proton + Malonyl-[acyl-carrier protein] -> 12-methyl-3-oxo-tridecanoyl-ACP + acyl carrier protein + Carbon dioxide in the cytoplasm. 10-methyl-undecanoyl-ACPmalonyl-[acyl-carrier-protein] C-acyltransferase (decarboxylating) (EC 2.3.1.41), encoded by (MAV_RS22155 or MAV_RS21210) and (MAV_RS10460 or MAV_RS20835 or MAV_RS10455).
- 12-methyl-3-oxo-tridecanoyl-ACP + proton + Nicotinamide adenine dinucleotide phosphate - reduced <-> 12-methyl-3-hydroxy-tridecanoyl-ACP + Nicotinamide adenine dinucleotide phosphate in the cytoplasm. 12-methyl-3-oxo-tridecanoyl-ACPNADP+ oxidoreductase (EC 1.1.1.100), encoded by MAV_RS09055 or MAV_RS24410 or MAV_RS03435 or MAV_RS04280 or MAV_RS14765 or MAV_RS16990 or MAV_RS04515 or MAV_RS06685 or MAV_RS16995 or MAV_RS20035 or MAV_RS23625 or MAV_RS24415 or MAV_RS14795 or MAV_RS14470 or MAV_RS08775 or MAV_RS12245 or MAV_RS24985 or MAV_RS07595 or MAV_RS15735 or MAV_RS05960 or MAV_RS17505 or MAV_RS09210 or MAV_RS06695 or MAV_RS07520 or MAV_RS18980 or MAV_RS13005 or MAV_RS20045 or MAV_RS21535 or MAV_RS10025 or MAV_RS24560.
- 10-methyl-trans-undec-2-enoyl-ACP + proton + Nicotinamide adenine dinucleotide - reduced -> 10-methyl-undecanoyl-ACP + Nicotinamide adenine dinucleotide in the cytoplasm. 10-methyl-trans-undec-2-enoyl-ACPNAD+ oxidoreductase (A-specific) (EC 1.3.1.9), encoded by MAV_RS15730.
- 12-methyl-trans-tridec-2-enoyl-ACP + proton + Nicotinamide adenine dinucleotide phosphate - reduced -> 12-methyl-tridecanoyl-ACP + Nicotinamide adenine dinucleotide phosphate in the cytoplasm. 12mttritec2eACP[c][e]:nad[c]P+ oxidoreductase (A-specific) (EC 1.3.1.10), encoded by MAV_RS25040 or MAV_RS14435.
- 12-methyl-tridecanoyl-ACP + proton + Malonyl-[acyl-carrier protein] -> 14-methyl-3-oxo-pentadecanoyl-ACP + acyl carrier protein + Carbon dioxide in the cytoplasm. 12-methyl-tridecanoyl-ACPmalonyl-[acyl-carrier-protein] C-acyltransferase (decarboxylating) (EC 2.3.1.41), encoded by (MAV_RS10460 or MAV_RS20835 or MAV_RS10455) and (MAV_RS22155 or MAV_RS21210).
- 14-methyl-3-oxo-pentadecanoyl-ACP + proton + Nicotinamide adenine dinucleotide phosphate - reduced <-> 14-methyl-3-hydroxy-pentadecanoyl-ACP + Nicotinamide adenine dinucleotide phosphate in the cytoplasm. 14-methyl-3-oxo-pentadecanoyl-ACPNADP+ oxidoreductase (EC 1.1.1.100), encoded by MAV_RS16995 or MAV_RS06685 or MAV_RS04515 or MAV_RS16990 or MAV_RS14765 or MAV_RS04280 or MAV_RS24410 or MAV_RS03435 or MAV_RS09055 or MAV_RS15735 or MAV_RS24985 or MAV_RS07595 or MAV_RS12245 or MAV_RS24415 or MAV_RS08775 or MAV_RS14795 or MAV_RS14470 or MAV_RS23625 or MAV_RS20035 or MAV_RS13005 or MAV_RS20045 or MAV_RS18980 or MAV_RS07520 or MAV_RS06695 or MAV_RS09210 or MAV_RS17505 or MAV_RS05960 or MAV_RS24560 or MAV_RS10025 or MAV_RS21535.
- 12-methyl-trans-tridec-2-enoyl-ACP + proton + Nicotinamide adenine dinucleotide - reduced -> 12-methyl-tridecanoyl-ACP + Nicotinamide adenine dinucleotide in the cytoplasm. 12-methyl-trans-tridec-2-enoyl-ACPNAD+ oxidoreductase (A-specific) (EC 1.3.1.9), encoded by MAV_RS15730.
- 14-methyl-trans-pentadec-2-enoyl-ACP + proton + Nicotinamide adenine dinucleotide phosphate - reduced -> 14-methyl-pentadecanoyl-ACP + Nicotinamide adenine dinucleotide phosphate in the cytoplasm. 14mtpentdec2eACP[c][e]:nad[c]P+ oxidoreductase (A-specific) (EC 1.3.1.10), encoded by MAV_RS25040 or MAV_RS14435.
- 14-methyl-trans-pentadec-2-enoyl-ACP + proton + Nicotinamide adenine dinucleotide - reduced -> 14-methyl-pentadecanoyl-ACP + Nicotinamide adenine dinucleotide in the cytoplasm. 14-methyl-trans-pentadec-2-enoyl-ACPNAD+ oxidoreductase (A-specific) (EC 1.3.1.9), encoded by MAV_RS15730.